L-fucose degradation in Buttiauxella izardii

Class: Carbohydrate degradation. Proteins placed by automatic annotation (unreviewed entries).

Sub-pathway: L-lactaldehyde and glycerone phosphate from L-fucose
Step 1 of 3: L-fucose isomerase (EC 5.3.1.25). Genes: fucI (D6029_01525, A0A3A5K4U9)
  L-fucose = L-fuculose [RHEA:17233]
Step 2 of 3: L-fuculokinase (EC 2.7.1.51). Genes: fucK (D6029_01520, A0A3A5JY02)
  L-fuculose + ATP = L-fuculose 1-phosphate + ADP + H(+) [RHEA:12376]
Step 3 of 3: L-fuculose-phosphate aldolase (EC 4.1.2.17). Genes: fucA (D6029_01550, A0A3A5K5V8)
  L-fuculose 1-phosphate = (S)-lactaldehyde + dihydroxyacetone phosphate [RHEA:12933]
